Phytohormone action > abscisic acid > perception and signalling > signal transducer (RHA2)
Tarenaya hassleriana, MapMan bin assignment (PLAZA 5.0)

Identifier: 11.1.2.3
Parent bin: Phytohormone action > abscisic acid > perception and signalling

Genes assigned to this bin (1):
- THA.LOC104824157
